UMP biosynthesis via de novo pathway in Pleomorphomonas diazotrophica

Class: Pyrimidine metabolism. Proteins placed by automatic annotation (unreviewed entries).

Sub-pathway: (S)-dihydroorotate from bicarbonate
Step 1 of 3: carbamoyl-phosphate synthase (glutamine-hydrolyzing) (EC 6.3.5.5); glutaminase (EC 3.5.1.2). Genes: carA (CXZ10_10830, A0A1I4UI27)
  hydrogencarbonate + L-glutamine + 2 ATP + H2O = carbamoyl phosphate + L-glutamate + 2 ADP + phosphate + 2 H(+) [RHEA:18633]
  L-glutamine + H2O = L-glutamate + NH4(+) [RHEA:15889]
Step 1 of 3: carbamoyl-phosphate synthase (glutamine-hydrolyzing) (EC 6.3.5.5); carbamoyl-phosphate synthase (ammonia) (EC 6.3.4.16). Genes: carB (CXZ10_10910, A0A1I4UHB8)
  hydrogencarbonate + L-glutamine + 2 ATP + H2O = carbamoyl phosphate + L-glutamate + 2 ADP + phosphate + 2 H(+) [RHEA:18633]
  hydrogencarbonate + NH4(+) + 2 ATP = carbamoyl phosphate + 2 ADP + phosphate + 2 H(+) [RHEA:18029]
Step 2 of 3: aspartate carbamoyltransferase (EC 2.1.3.2). Genes: pyrB (CXZ10_03010, A0A1I4QXW8)
  carbamoyl phosphate + L-aspartate = N-carbamoyl-L-aspartate + phosphate + H(+) [RHEA:20013]

Sub-pathway: orotate from (S)-dihydroorotate (quinone route)
Step 1 of 1: dihydroorotate dehydrogenase (quinone) (EC 1.3.5.2). Genes: CXZ10_08300 (A0A1I4TEY6)
  (S)-dihydroorotate + a quinone = orotate + a quinol [RHEA:30187]

Sub-pathway: UMP from orotate
Step 1 of 2: orotate phosphoribosyltransferase (EC 2.4.2.10). Genes: pyrE (CXZ10_04385, A0A1I4QL81)
  orotidine 5'-phosphate + diphosphate = orotate + 5-phospho-alpha-D-ribose 1-diphosphate [RHEA:10380]
Step 2 of 2: orotidine-5'-phosphate decarboxylase (EC 4.1.1.23). Genes: pyrF (CXZ10_19410, A0A1I4RK92)
  orotidine 5'-phosphate + H(+) = UMP + CO2 [RHEA:11596]
